Organism: Capsicum annuum
Source: CannuumCyc enzyme list, placed on PMN pathways by enzyme name (computationally predicted pathway/genome database)

Reaction steps:
1. glycerone phosphate + NADH + H+ => sn-glycerol 3-phosphate + NAD+ (EC 1.1.1.8)
   enzyme: Glycerol-3-phosphate dehydrogenase, encoded by CA00g45420, CA00g45430
   enzyme: glycerol 3-phosphate dehydrogenase, encoded by CA01g21440, CA02g09030, CA05g00540, CA06g07170
   follows step 2
2. an electron-transfer quinone + sn-glycerol 3-phosphate [in] => an electron-transfer quinol + glycerone phosphate [in] (EC 1.1.5.3; location: inner membrane (sensu Gram-negative Bacteria))
   no enzyme is linked to this step in the database

Genes (6): CA00g45420, CA00g45430, CA01g21440, CA02g09030, CA05g00540, CA06g07170

The pathway described above is: glycerol-3-phosphate shuttle

Identifier: PWY-6118
Synonyms: G3P shuttle; glycerol-3-P shuttle
Pathway class: Other
Linked pathways: glycerone phosphate -> glycolysis I (from glucose 6-phosphate)
Evidence in the reference record: computational, experimental
References: PMID 2719977

Summary (from the reference record of this pathway):
The rates of oxidation and reduction of NAD and NADH must be balanced for the continuation of both catabolism and anabolism. NADH, produced in the cytosol during glycolysis, need to be oxidized to NAD+. The net NADH oxidation process in the cell occurs primarily via mitochondrial respiration. However, NADH cannot traverse the inner mitochondrial membrane [PMID 16661409]. Therefore, cytosolic reducing equivalents must be transferred to the mitochondria through metabolite shuttles that operate between the two compartments. One such shuttle is the glycerol-3-phosphate shuttle (G3P shuttle). This shuttle involves the combined actions of a cytoplasmic glycerol-3-phosphate dehydrogenase (NAD+) (EC 1.1.1.8) and a FAD-dependent mitochondrial glycerol-3-phosphate dehydrogenase (EC 1.1.5.3). The cytosolic enzyme consumes NADH during the conversion of dihydroxyacetone phosphate to sn-glycerol-3-phosphate, which can pass through the permeable mitochondrial outer membrane. sn-glycerol-3-phosphate is then reoxidized to dihydroxyacetone phosphate at the outer surface of the inner mitochondrial membrane by the mitochondrial FAD-dependent enzyme, which donates the electrons to the mitochondrial quinone pool. The dihydroxyacetone phosphate is subsequently channeled back to the cytosol. The shuttle operates in yeast, animals and plants [PMID 16415206].
